GMP biosynthesis in Naumovozyma castellii

Class: Purine metabolism. Proteins placed by automatic annotation (unreviewed entries).

Sub-pathway: GMP from XMP (L-Gln route)
Step 1 of 1: GMP synthase (glutamine-hydrolyzing) (EC 6.3.5.2). Genes: NCAS0B00540 (NCAS_0B00540, G0VB15)
  XMP + L-glutamine + ATP + H2O = GMP + L-glutamate + AMP + diphosphate + 2 H(+) [RHEA:11680]
